# Protein biosynthesis > organelle machinery > translation elongation > elongation factor (EF-Tu)

Organism: Elaeis guineensis
Source: MapMan bin assignment (PLAZA 5.0)

Genes assigned to this bin (5):
p5.00_sc00371_p0005, p5.00_sc00073_p0041, p5.00_sc01136_p0002, p5.00_sc00108_p0039, p5.00_sc00186_p0001

Identifier: 17.7.4.1
Parent bin: Protein biosynthesis > organelle machinery > translation elongation
